# Klebsiella quasipneumoniae OSUCMP263AKPC

Carbohydrate-active enzymes of this genome, by CAZy family (locus or protein name [GenBank protein]).
Taxonomy ID: 1463165
Lineage: cellular organisms; Bacteria; Pseudomonadati; Pseudomonadota; Gammaproteobacteria; Enterobacterales; Enterobacteriaceae; Klebsiella; Klebsiella pneumoniae complex
Glycoside Hydrolases (GH) in 66 proteins; GlycosylTransferases (GT) in 43 proteins; Polysaccharide Lyases (PL) in 1 proteins; Carbohydrate Esterases (CE) in 5 proteins; Carbohydrate-Binding Modules (CBM) in 11 proteins

GH1 (8): LO541_16935 [UFK88440.1]; LO541_11015 [UFK91865.1]; LO541_04520 [UFK90698.1]; LO541_05435 [UFK90869.1]; LO541_07775 (AscB) [UFK91296.1]; LO541_06570 [UFK91071.1]; LO541_05350 [UFK90852.1]; LO541_04075 [UFK90617.1]
GH2 (3): LO541_12725 [UFK87667.1]; LO541_13840 [UFK87872.1]; LO541_03265 (EbgA) [UFK90468.1]
GH3 (3): LO541_15650 (NagZ) [UFK88203.1]; LO541_05915 [UFK90954.1]; LO541_07815 (BglX) [UFK91304.1]
GH4 (5): LO541_14630 [UFK88017.1]; LO541_23060 [UFK89554.1]; LO541_00235 [UFK89907.1]; LO541_00600 [UFK89972.1]; LO541_12325 [UFK92096.1]
GH5+CBM35 (1): LO541_05345 [UFK90851.1]
GH8 (2): LO541_01245 [UFK90091.1]; LO541_01285 (BcsZ) [UFK90099.1]
GH13 (4): LO541_01010 [UFK90050.1]; LO541_22375 (TreC) [UFK89429.1]; LO541_11630 [UFK91975.1]; LO541_08590 (AmyA) [UFK91441.1]
GH18 (1): LO541_14805 [UFK88051.1]
GH23 (5): LO541_23340 [UFK89606.1]; LO541_21390 (SltY) [UFK89251.1]; LO541_03730 (MltC) [UFK92159.1]; LO541_09210 (EmtA) [UFK91548.1]; LO541_06305 (MltF) [UFK91021.1]
GH23+CBM50+CBM50 (1): LO541_20245 (MltD) [UFK89039.1]
GH24 (1): LO541_14170 [UFK87933.1]
GH31 (2): LO541_16910 [UFK88436.1]; LO541_00590 (YicI) [UFK89970.1]
GH32 (2): LO541_18680 [UFK88751.1]; LO541_04460 [UFK90687.1]
GH33 (1): LO541_12610 [UFK87646.1]
GH36 (1): LO541_24525 [UFK89810.1]
GH37 (2): LO541_01345 [UFK90110.1]; LO541_09230 [UFK91552.1]
GH42 (2): LO541_19180 [UFK88843.1]; LO541_22545 [UFK89462.1]
GH43 (1): LO541_20820 [UFK89139.1]
GH43+CBM91 (1): LO541_22110 [UFK89380.1]
GH53 (1): LO541_19185 [UFK88844.1]
GH63 (1): LO541_03240 (YgjK) [UFK90463.1]
GH77 (1): LO541_01745 (MalQ) [UFK90183.1]
GH102 (1): LO541_04885 (MltA) [UFK90765.1]
GH103 (1): LO541_05545 (MltB) [UFK90889.1]
GH105 (1): LO541_08745 [UFK91464.1]
GH108 (1): LO541_15360 [UFK88147.1]
GH127 (1): LO541_00985 [UFK90045.1]
GH186 (2): LO541_15855 (MdoG) [UFK88240.1]; LO541_11100 [UFK91880.1]
GHnc (5): LO541_13950 [UFK87892.1]; LO541_01015 [UFK90051.1]; LO541_25745 [UFK92461.1]; LO541_25935 [UFK92660.1]; LO541_15695 (YceG) [UFK88211.1]
GT2 (10): LO541_15850 (MdoH) [UFK88239.1]; LO541_13810 [UFK87866.1]; LO541_01460 (ArnC) [UFK90131.1]; LO541_01225 (BcsA) [UFK90087.1]; LO541_01275 (BcsA) [UFK90097.1]; LO541_00805 [UFK90011.1]; LO541_00870 [UFK90024.1]; LO541_00795 [UFK90009.1]; LO541_23015 (PgaC) [UFK89545.1]; LO541_08160 [UFK91366.1]
GT4 (6): LO541_00810 [UFK90012.1]; LO541_00815 [UFK90013.1]; LO541_08260 (WbdC) [UFK91386.1]; LO541_08255 [UFK91385.1]; LO541_08145 [UFK91363.1]; LO541_08180 [UFK91370.1]
GT4+GT4 (1): LO541_08250 [UFK91384.1]
GT5 (1): LO541_01705 (GlgA) [UFK90175.1]
GT9 (5): LO541_00845 (RfaC) [UFK90019.1]; LO541_00820 (RfaQ) [UFK90014.1]; LO541_00830 [UFK90016.1]; LO541_00850 (RfaF) [UFK90020.1]; LO541_14960 [UFK92286.1]
GT19 (1): LO541_20400 (LpxB) [UFK89061.1]
GT20 (1): LO541_08730 (OtsA) [UFK91461.1]
GT26 (1): LO541_24070 (RffM) [UFK89728.1]
GT28 (1): LO541_20920 (MurG) [UFK89159.1]
GT30 (1): LO541_00800 (WaaA) [UFK90010.1]
GT35 (3): LO541_16195 [UFK88300.1]; LO541_01740 (MalP) [UFK90182.1]; LO541_01710 (GlgP) [UFK90176.1]
GT51 (5): LO541_20555 (MrcB) [UFK89091.1]; LO541_10360 [UFK91748.1]; LO541_02590 (MtgA) [UFK90342.1]; LO541_01840 (MrcA) [UFK90202.1]; LO541_06455 (PbpC) [UFK91049.1]
GT56 (1): LO541_24080 [UFK89730.1]
GT73 (1): LO541_00840 [UFK90018.1]
GT83 (1): LO541_01475 (ArnT) [UFK90134.1]
GT119 (2): LO541_20925 (FtsW) [UFK89160.1]; LO541_17860 (MrdB) [UFK88599.1]
GT120 (1): LO541_24075 (WzyE) [UFK89729.1]
GT121 (1): LO541_00835 [UFK90017.1]
PL22 (1): LO541_04430 [UFK90681.1]
CE4 (1): LO541_11880 (PuuE) [UFK92254.1]
CE4+GH153 (1): LO541_23010 (PgaB) [UFK89544.1]
CE8 (1): LO541_17240 [UFK88498.1]
CE9 (1): LO541_17700 (NagA) [UFK88575.1]
CE11 (1): LO541_20890 (LpxC) [UFK89153.1]
CBM34+GH13 (1): LO541_19630 (MalZ) [UFK88928.1]
CBM41+CBM48+GH13 (1): LO541_20570 (PulA) [UFK89093.1]
CBM48+GH13 (2): LO541_01695 (GlgX) [UFK90173.1]; LO541_01690 (GlgB) [UFK90172.1]
CBM50 (3): LO541_05200 (NlpD) [UFK92173.1]; LO541_04145 [UFK90630.1]; LO541_08835 (MepM) [UFK91481.1]